Polymyxin Resistance (SMP0645817, PW686162)

Organism: Neisseria subflava NJ9703
Category: Metabolite Pathway / Metabolic
Propagated by homology from SMP0002065

Description
UDP-glucuronic acid compound undergoes a NAD dependent reaction through a bifunctional polymyxin resistance protein to produce UDP-Beta-L-threo-pentapyranos-4-ulose. This compound then reacts with L-glutamic acid through a UDP-4-amino-4-deoxy-L-arabinose--oxoglutarate aminotransferase to produce an oxoglutaric acid and UDP-4-amino-4-deoxy-beta-L-arabinopyranose The latter compound interacts with a N10-formyl-tetrahydrofolate through a bifunctional polymyxin resistance protein ArnA, resulting in a tetrahydrofolate, a hydrogen ion and a UDP-4-deoxy-4-formamido-beta-L-arabinopyranose, which in turn reacts with a product of the methylerythritol phosphate and polysoprenoid biosynthesis pathway, di-trans,octa-cis-undecaprenyl phosphate to produce a 4-deoxy-4-formamido-alpha-L-arabinopyranosyl ditrans, octacis-undecaprenyl phosphate. The compound 4-deoxy-4-formamido-alpha-L-arabinopyranosyl ditrans, octacis-undecaprenyl phosphate hypothetically reacts with water and results in the release of a formic acid and 4-amino-4-deoxy-α-L-arabinopyranosyl ditrans,octacis-undecaprenyl phosphate which in turn reacts with a KDO2-lipid A through a 4-amino-4-deoxy-L-arabinose transferase resulting in the release of a di-trans,octa-cis-undecaprenyl phosphate and a L-Ara4N-modified KDO2-Lipid A

Reactions among these elements
1. 4-deoxy-4-formamido-α-L-arabinopyranosyl ditrans,octacis-undecaprenyl phosphate + Water => 4-Amino-4-deoxy-α-L-arabinopyranosyl di-trans,octa-cis-undecaprenyl phosphate + Formic acid

Proteins
Methionyl-tRNA formyltransferase; 8-amino-7-oxononanoate synthase; Transporter

Genes in the diagram
fmt, NEISUBOT_05349, NEISUBOT_03331, NEISUBOT_03589

Compounds and other labels in the diagram
(KDO)2-lipid A; 10-Formyltetrahydrofolate; 4-Amino-4-deoxy-α-L-arabinopyranosyl di-trans,octa-cis-undecaprenyl phosphate; 4-deoxy-4-formamido-α-L-arabinopyranosyl ditrans,octacis-undecaprenyl phosphate; Bile Acid ; Carbon dioxide; di-trans,octa-cis-undecaprenyl diphosphate; di-trans,octa-cis-undecaprenyl phosphate; Formic acid; Hydrogen Ion; L-Ara4N-modified KDO2-Lipid A; L-Glutamic acid; NAD; NADH; Oxoglutaric acid; Protein; Tetrahydrofolate; UDP-4-amino-4-deoxy-β-L-arabinopyranose; UDP-4-deoxy-4-formamido-β-L-arabinopyranose; UDP-β-L-Threo-pentapyranos-4-ulose; Uridine diphosphate glucuronic acid; Water